One subsystem of EMBL GEMs Campylobacter mucosalis DSM 21682, a genome-scale metabolic model of Campylobacter mucosalis DSM 21682: 3 reactions.
The model file names no subsystems; reactions are grouped by the subsystem or pathway that their identifiers have in BiGG, VMH, KEGG or MetaCyc, so a group may be only a fragment of its pathway.

reaction | equation | compartment | EC | gene rule | PMID
Flavodoxin : nadp reductase | 2 Flavodoxin reduced + H+ + NADH + 2 NADP+ <=> 2 Flavodoxin semi oxidized + NAD+ + 2 NADPH | cytosol | - | - | -
Ferredoxin NADPH linked hydrogenase | 2 H2 + NADP+ + Ferredoxin (oxidized form 4:2) <=> 3 H+ + NADPH + Ferredoxin (reduced form 4:2) | cytosol | - | - | -
NAD:FAD oxidoreductase | FADH2 + 2 NAD+ + Ferredoxin (reduced form 4:2) <=> FAD + 2 NADH + Ferredoxin (oxidized form 4:2) | cytosol | - | - | -

Subsystem: Energy Metabolism